A KEGG organism pathway
Organism: Thalassotalea fonticola (Prokaryotes > Bacteria > other Gammaproteobacteria > Thalassotalea)
Genes are placed on KEGG's reference pathway by orthology. The organism may not use every step.
Only part of this genome's gene assignments is listed here.

## Interactions and regulation (reference wiring, genes placed by orthology)
  Orthophosphate is linked to phoR (relation type not given).
  phoR activates phoB by phosphorylation.
  phoB induces expression of RI844_03470 [ALP].
  Magnesium cation is linked to RI844_13780 [phoQ] (relation type not given).
  Polymyxin B is linked to RI844_13780 [phoQ] (relation type not given).
  Potassium cation is linked to envZ (relation type not given).
  envZ activates ompR by phosphorylation.
  D-Glucose is linked to rcsF (relation type not given).
  csrA induces expression of barA.
  barA activates uvrY by phosphorylation.
  glnD activates glnB.
  glnB activates glnL.
  glnL activates glnG by phosphorylation.
  Nitrogen is linked to glnL (relation type not given).

## Genes
  ccoN (RI844_04420): cytochrome c oxidase cbb3-type subunit I [K00404; EC 7.1.1.9]
  ccoO (RI844_04425): cytochrome c oxidase cbb3-type subunit II [K00405]
  ccoP (RI844_04435): cytochrome c oxidase cbb3-type subunit III [K00406]
  petA (RI844_10710): ubiquinol-cytochrome c reductase iron-sulfur subunit [K00411; EC 7.1.1.8]
  glnD (RI844_06070): [protein-PII] uridylyltransferase [K00990; EC 2.7.7.59]
  RI844_03470: alkaline phosphatase [K01077; EC 3.1.3.1]
  wecB (RI844_19465): UDP-N-acetylglucosamine 2-epimerase (non-hydrolysing) [K01791; EC 5.1.3.14]
  RI844_14875: polysaccharide export protein [K01991]
  cpaB (RI844_08225): pilus assembly protein CpaB [K02279]
  dnaA (RI844_13930): chromosomal replication initiator protein [K02313]
  csrA (RI844_18665): carbon storage regulator [K03563]
  glnB (RI844_08045): nitrogen regulatory protein P-II 1 [K04751]
  rcsF (RI844_02200): RcsF protein [K06080]
  uraH (RI844_11765): 5-hydroxyisourate hydrolase [K07127; EC 3.5.2.17]
  msrP (RI844_19175): methionine sulfoxide reductase catalytic subunit [K07147; EC 1.8.-.-]
  phoR (RI844_07635): two-component system, OmpR family, phosphate regulon sensor histidine kinase PhoR [K07636; EC 2.7.13.3]
  RI844_13780: ATP-binding protein [K07637; EC 2.7.13.3]
  envZ (RI844_15020): two-component system, OmpR family, osmolarity sensor histidine kinase EnvZ [K07638; EC 2.7.13.3]
  phoB (RI844_07640): two-component system, OmpR family, phosphate regulon response regulator PhoB [K07657]
  ompR (RI844_15015): two-component system, OmpR family, phosphate regulon response regulator OmpR [K07659]
  barA (RI844_18535): two-component system, NarL family, sensor histidine kinase BarA [K07678; EC 2.7.13.3]
  uvrY (RI844_04280): two-component system, NarL family, invasion response regulator UvrY [K07689]
  glnL (RI844_16820): two-component system, NtrC family, nitrogen regulation sensor histidine kinase GlnL [K07708; EC 2.7.13.3]
  glnG (RI844_16815): two-component system, NtrC family, nitrogen regulation response regulator GlnG [K07712]
  arcA (RI844_17565): two-component system, OmpR family, aerobic respiration control protein ArcA [K07773]
  tolC (RI844_17790): outer membrane protein [K12340]
  RI844_08180: type II secretion system F family protein [K12511]
  msrQ (RI844_19180): methionine sulfoxide reductase heme-binding subunit [K17247]

This pathway is Two-component system - Thalassotalea fonticola.
KEGG pathway tft02020
Class: Environmental Information Processing > Signal transduction
